Organism: Dioscorea dumetorum
Source: MapMan bin assignment (PLAZA 5.0)

Assembly factor (1):
DDU002G0658

MinD-interacting factor (2):
DDU002G0417 DDU915G0008

Assembly factor (2):
DDU274G0127, DDU867G0004

Assembly factor (1):
DDU689G0458

Assembly regulator (1):
DDU002G0244

Assembly regulator (1):
DDU002G0405

MapMan bin: Cell cycle organisation > organelle division > plastid division > FtsZ ring placement
Identifier: 13.6.1.2
Parent bin: Cell cycle organisation > organelle division > plastid division
Child terms with annotated genes: Cell cycle organisation > organelle division > plastid division > FtsZ ring placement > assembly factor (MinD) (1); Cell cycle organisation > organelle division > plastid division > FtsZ ring placement > MinD-interacting factor (MCD1) (2); Cell cycle organisation > organelle division > plastid division > FtsZ ring placement > assembly factor (MinE) (2); Cell cycle organisation > organelle division > plastid division > FtsZ ring placement > assembly factor (ARC3) (1); Cell cycle organisation > organelle division > plastid division > FtsZ ring placement > assembly regulator (ARC6) (1); Cell cycle organisation > organelle division > plastid division > FtsZ ring placement > assembly regulator (PARC6) (1)
